D-ribose degradation in Secundilactobacillus pentosiphilus

Class: Carbohydrate metabolism. Proteins placed by automatic annotation (unreviewed entries).

Sub-pathway: D-ribose 5-phosphate from beta-D-ribopyranose
Step 1 of 2: D-ribose pyranase (EC 5.4.99.62). Genes: rbsD (IWT140_01121, A0A1Z5IP34)
  beta-D-ribopyranose = beta-D-ribofuranose [RHEA:25432]
Step 2 of 2: ribokinase (EC 2.7.1.15). Genes: rbsK_3 (IWT140_01108, A0A1Z5IP15)
  D-ribose + ATP = D-ribose 5-phosphate + ADP + H(+) [RHEA:13697]
